Starch and sucrose metabolism - Phenylobacterium sp. NIBR 498073
KEGG pathway phey00500
Organism: Phenylobacterium sp. NIBR 498073 (Prokaryotes > Bacteria > Alphaproteobacteria > Phenylobacterium)
Genes are placed on KEGG's reference pathway by orthology. The organism may not use every step.
Only part of this genome's gene assignments is listed here.
Class: Metabolism > Carbohydrate metabolism

## Reactions
  D-Glucose 1-phosphate => CDP-glucose. CTP + D-Glucose 1-phosphate <=> Diphosphate + CDP-glucose (R00956, EC 2.7.7.33). Catalysed by glucose-1-phosphate cytidylyltransferase: rfbF (O4N75_18880).
  D-Glucose => D-Glucose 6-phosphate. ATP + D-Glucose <=> ADP + D-Glucose 6-phosphate (R00299, EC 2.7.1.2). Catalysed by glucokinase: glk (O4N75_08810), glk (O4N75_20635).
  D-Glucose 6-phosphate <=> D-Fructose 6-phosphate (R00771, EC 5.3.1.9). Catalysed by glucose-6-phosphate isomerase: pgi (O4N75_20285).
  alpha,alpha'-Trehalose 6-phosphate => alpha,alpha-Trehalose. alpha,alpha'-Trehalose 6-phosphate + H2O <=> alpha,alpha-Trehalose + Orthophosphate (R02778, EC 3.1.3.12). Catalysed by trehalose 6-phosphate phosphatase: otsB (O4N75_20705).
  Cellobiose => D-Glucose. Cellobiose + H2O <=> 2 D-Glucose (R00306, EC 3.2.1.21). Catalysed by beta-glucosidase: O4N75_08815.
  Cellodextrin => Cellobiose + D-Glucose. Cellodextrin + (n-2) H2O <=> (n-2) D-Glucose + Cellobiose (R02887, EC 3.2.1.21). Catalysed by beta-glucosidase: O4N75_08815.
  beta-D-Glucoside => D-Glucose. beta-D-Glucoside + H2O <=> D-Glucose + ROH (R03527, EC 3.2.1.21). Catalysed by beta-glucosidase: O4N75_08815.
